N-acetylmuramate degradation in Streptomyces spinoverrucosus

Class: Amino-sugar metabolism. Proteins placed by automatic annotation (unreviewed entries).

Member: N-acetylmuramic acid 6-phosphate etherase (EC 4.2.1.126). Genes: murQ (SSP24_54520, A0A4Y3VLR8)
  N-acetyl-D-muramate 6-phosphate + H2O = N-acetyl-D-glucosamine 6-phosphate + (R)-lactate [RHEA:26410]
